Organism: Gelidibacter maritimus. Proteins placed by automatic annotation (unreviewed entries).

Member: N-acetylmuramic acid 6-phosphate etherase (EC 4.2.1.126). Genes: murQ (H3Z82_00020, A0A7W2M1R8), murQ (H3Z82_07055, A0A7W2M4A6)
  N-acetyl-D-muramate 6-phosphate + H2O = N-acetyl-D-glucosamine 6-phosphate + (R)-lactate [RHEA:26410]

Pathway: N-acetylmuramate degradation (amino-sugar metabolism) in Gelidibacter maritimus.
